# Alanine, aspartate and glutamate metabolism - Microvirga thermotolerans
KEGG pathway mico00250
Organism: Microvirga thermotolerans (Prokaryotes > Bacteria > Alphaproteobacteria > Microvirga)
Genes are placed on KEGG's reference pathway by orthology. The organism may not use every step.
Class: Metabolism > Amino acid metabolism

GABA (gamma-Aminobutyrate) shunt (module M00027, partly present)
Step 1: L-Glutamate => 4-Aminobutanoate. Reaction R00261. No gene is listed for this step.
Step 2: 4-Aminobutanoate <=> Succinate semialdehyde. 4-Aminobutanoate + 2-Oxoglutarate <=> Succinate semialdehyde + L-Glutamate (R01648, EC 2.6.1.19). Catalysed by 4-aminobutyrate aminotransferase / (S)-3-amino-2-methylpropionate transaminase / 5-aminovalerate transaminase: gabT (GDR74_15535).
Step 3: Succinate semialdehyde => Succinate. Succinate semialdehyde + NAD+ + H2O <=> Succinate + NADH + H+ (R00713, EC 1.2.1.16). Catalysed by succinate-semialdehyde dehydrogenase / glutarate-semialdehyde dehydrogenase: GDR74_00270, GDR74_00655, GDR74_15530. Alternatively: Succinate semialdehyde + NADP+ + H2O <=> Succinate + NADPH + H+ (R00714, EC 1.2.1.16, 1.2.1.79). Catalysed by succinate-semialdehyde dehydrogenase / glutarate-semialdehyde dehydrogenase: GDR74_00270, GDR74_00655, GDR74_15530.

Further reactions
* L-Glutamate <=> Ammonia + 2-Oxoglutarate. L-Glutamate + NAD+ + H2O <=> 2-Oxoglutarate + Ammonia + NADH + H+ (R00243, EC 1.4.1.2). Catalysed by glutamate dehydrogenase: GDR74_02050.
* L-Glutamate <=> Ammonia + 2-Oxoglutarate. L-Glutamate + NADP+ + H2O <=> 2-Oxoglutarate + Ammonia + NADPH + H+ (R00248, EC 1.4.1.13). Catalysed by glutamate synthase (NADPH) large chain: gltB (GDR74_03805); glutamate synthase (NADPH) small chain: gltD (GDR74_03800).
* L-Glutamine + 2-Oxoglutarate => L-Glutamate. 2 L-Glutamate + NADP+ <=> L-Glutamine + 2-Oxoglutarate + NADPH + H+ (R00114, EC 1.4.1.13). Catalysed by glutamate synthase (NADPH) large chain: gltB; glutamate synthase (NADPH) small chain: gltD.
* L-Glutamate => L-Glutamine. ATP + L-Glutamate + Ammonia <=> ADP + Orthophosphate + L-Glutamine (R00253, EC 6.3.1.2). Catalysed by glutamine synthetase: glnA (GDR74_09130), GDR74_04720.
* L-Glutamine => Ammonia + L-Glutamate. L-Glutamine + H2O <=> L-Glutamate + Ammonia (R00256, EC 3.5.1.2, 6.3.5.5). Catalysed by carbamoyl-phosphate synthase large subunit: carB (GDR74_13900); carbamoyl-phosphate synthase small subunit: carA (GDR74_13880); phosphoribosylformylglycinamidine synthase subunit PurQ / glutaminase: purQ (GDR74_03470).
* L-Glutamine => Carbamoyl phosphate. 2 ATP + L-Glutamine + HCO3- + H2O <=> 2 ADP + Orthophosphate + L-Glutamate + Carbamoyl phosphate (R00575, EC 6.3.5.5). Catalysed by carbamoyl-phosphate synthase large subunit: carB; carbamoyl-phosphate synthase small subunit: carA.
* L-Glutamine => D-Glucosamine 6-phosphate. L-Glutamine + D-Fructose 6-phosphate <=> L-Glutamate + D-Glucosamine 6-phosphate (R00768, EC 2.6.1.16). Catalysed by glutamine---fructose-6-phosphate transaminase (isomerizing): GDR74_16855, glmS (GDR74_09740).
* L-Glutamine => 5-Phosphoribosylamine. 5-Phosphoribosylamine + Diphosphate + L-Glutamate <=> L-Glutamine + 5-Phospho-alpha-D-ribose 1-diphosphate + H2O (R01072, EC 2.4.2.14). Catalysed by amidophosphoribosyltransferase: GDR74_10505.
* (S)-1-Pyrroline-5-carboxylate <=> L-Glutamate. (S)-1-Pyrroline-5-carboxylate + NAD+ + 2 H2O <=> L-Glutamate + NADH + H+ (R00707, EC 1.2.1.88). Catalysed by RHH-type transcriptional regulator, proline utilization regulon repressor / proline dehydrogenase / delta 1-pyrroline-5-carboxylate dehydrogenase: putA (GDR74_02605).
* (S)-1-Pyrroline-5-carboxylate <=> L-Glutamate. (S)-1-Pyrroline-5-carboxylate + NADP+ + 2 H2O <=> L-Glutamate + NADPH + H+ (R00708, EC 1.2.1.88). Catalysed by RHH-type transcriptional regulator, proline utilization regulon repressor / proline dehydrogenase / delta 1-pyrroline-5-carboxylate dehydrogenase: putA.
* L-Aspartate <=> Oxaloacetate. L-Aspartate + 2-Oxoglutarate <=> Oxaloacetate + L-Glutamate (R00355, EC 2.6.1.1). Catalysed by aspartate aminotransferase: GDR74_13955.
* L-Asparagine => L-Aspartate. L-Asparagine + H2O <=> L-Aspartate + Ammonia (R00485, EC 3.5.1.1). Catalysed by L-asparaginase / beta-aspartyl-peptidase: GDR74_02265.
* L-Aspartate <=> L-Asparagine. ATP + L-Aspartate + L-Glutamine + H2O <=> AMP + Diphosphate + L-Asparagine + L-Glutamate (R00578, EC 6.3.5.4). Catalysed by asparagine synthase (glutamine-hydrolysing): asnB (GDR74_06630), asnB (GDR74_06635).
* L-Aspartate => N6-(1,2-Dicarboxyethyl)-AMP. GTP + IMP + L-Aspartate <=> GDP + Orthophosphate + N6-(1,2-Dicarboxyethyl)-AMP (R01135, EC 6.3.4.4). Catalysed by adenylosuccinate synthase: GDR74_04235.
* N6-(1,2-Dicarboxyethyl)-AMP => Fumarate. N6-(1,2-Dicarboxyethyl)-AMP <=> Fumarate + AMP (R01083, EC 4.3.2.2). Catalysed by adenylosuccinate lyase: GDR74_07980.
* L-Aspartate => N-Carbamoyl-L-aspartate. Carbamoyl phosphate + L-Aspartate <=> Orthophosphate + N-Carbamoyl-L-aspartate (R01397, EC 2.1.3.2). Catalysed by aspartate carbamoyltransferase catalytic subunit: GDR74_10655.
* L-Aspartate => N-(L-Arginino)succinate. ATP + L-Citrulline + L-Aspartate <=> AMP + Diphosphate + N-(L-Arginino)succinate (R01954, EC 6.3.4.5). Catalysed by argininosuccinate synthase: GDR74_17970.
* N-(L-Arginino)succinate => Fumarate. N-(L-Arginino)succinate <=> Fumarate + L-Arginine (R01086, EC 4.3.2.1). Catalysed by argininosuccinate lyase: argH (GDR74_00515), argH (GDR74_15270), argH (GDR74_07560).
